A KEGG organism pathway
Organism: Agrobacterium radiobacter (Prokaryotes > Bacteria > Alphaproteobacteria > Agrobacterium)
The steps and any description are KEGG's general ones. This genome's genes are matched to them by orthology.
Only part of this genome's gene assignments is listed here.

## Reaction sequence 1 (genes listed for only part of it)
(1) Acetyl-[acyl-carrier protein] + Malonyl-[acyl-carrier protein] => Acetoacetyl-[acp]. Acetyl-[acyl-carrier protein] + Malonyl-[acyl-carrier protein] <=> Acetoacetyl-[acp] + CO2 + Acyl-carrier protein (R04355, EC 2.3.1.179, 2.3.1.41). Catalysed by 3-oxoacyl-[acyl-carrier-protein] synthase I: fabB (ACN9MK_13305); 3-oxoacyl-[acyl-carrier-protein] synthase II: fabF (ACN9MK_18515).
(2) Acetoacetyl-[acp] <=> (3R)-3-Hydroxybutanoyl-[acyl-carrier protein]. Reaction R04533.
(3) (3R)-3-Hydroxybutanoyl-[acyl-carrier protein] <=> But-2-enoyl-[acyl-carrier protein]. (3R)-3-Hydroxybutanoyl-[acyl-carrier protein] <=> But-2-enoyl-[acyl-carrier protein] + H2O (R04428, EC 4.2.1.59). Catalysed by 3-hydroxyacyl-[acyl-carrier protein] dehydratase / trans-2-decenoyl-[acyl-carrier protein] isomerase: fabA (ACN9MK_13310).
(4) But-2-enoyl-[acyl-carrier protein] <=> Butyryl-[acp]. Butyryl-[acp] + NAD+ <=> But-2-enoyl-[acyl-carrier protein] + NADH + H+ (R04429, EC 1.3.1.9). Catalysed by enoyl-[acyl-carrier protein] reductase I: fabI (ACN9MK_01955), fabI (ACN9MK_13300). Alternatively: Butyryl-[acp] + NADP+ <=> But-2-enoyl-[acyl-carrier protein] + NADPH + H+ (R04430, EC 1.3.1.10). Catalysed by enoyl-[acyl-carrier protein] reductase I: fabI.
(5) Butyryl-[acp] + Malonyl-[acyl-carrier protein] => 3-Oxohexanoyl-[acp]. Butyryl-[acp] + Malonyl-[acyl-carrier protein] <=> 3-Oxohexanoyl-[acp] + CO2 + Acyl-carrier protein (R04952, EC 2.3.1.179, 2.3.1.41). Catalysed by 3-oxoacyl-[acyl-carrier-protein] synthase I: fabB; 3-oxoacyl-[acyl-carrier-protein] synthase II: fabF.
(6) 3-Oxohexanoyl-[acp] <=> (3R)-3-Hydroxyhexanoyl-[acyl-carrier protein]. Reaction R04953.
(7) (3R)-3-Hydroxyhexanoyl-[acyl-carrier protein] <=> trans-Hex-2-enoyl-[acp]. (3R)-3-Hydroxyhexanoyl-[acyl-carrier protein] <=> trans-Hex-2-enoyl-[acp] + H2O (R04954, EC 4.2.1.59). Catalysed by 3-hydroxyacyl-[acyl-carrier protein] dehydratase / trans-2-decenoyl-[acyl-carrier protein] isomerase: fabA.
(8) trans-Hex-2-enoyl-[acp] <=> Hexanoyl-[acp]. Hexanoyl-[acp] + NAD+ <=> trans-Hex-2-enoyl-[acp] + NADH + H+ (R04955, EC 1.3.1.9). Catalysed by enoyl-[acyl-carrier protein] reductase I: fabI. Alternatively: Hexanoyl-[acp] + NADP+ <=> trans-Hex-2-enoyl-[acp] + NADPH + H+ (R04956, EC 1.3.1.10). Catalysed by enoyl-[acyl-carrier protein] reductase I: fabI.
(9) Hexanoyl-[acp] + Malonyl-[acyl-carrier protein] => 3-Oxooctanoyl-[acp]. Hexanoyl-[acp] + Malonyl-[acyl-carrier protein] <=> 3-Oxooctanoyl-[acp] + CO2 + Acyl-carrier protein (R04957, EC 2.3.1.179, 2.3.1.41). Catalysed by 3-oxoacyl-[acyl-carrier-protein] synthase I: fabB; 3-oxoacyl-[acyl-carrier-protein] synthase II: fabF.
(10) 3-Oxooctanoyl-[acp] <=> (3R)-3-Hydroxyoctanoyl-[acyl-carrier protein]. Reaction R04536.
(11) (3R)-3-Hydroxyoctanoyl-[acyl-carrier protein] <=> trans-Oct-2-enoyl-[acp]. (3R)-3-Hydroxyoctanoyl-[acyl-carrier protein] <=> trans-Oct-2-enoyl-[acp] + H2O (R04537, EC 4.2.1.59). Catalysed by 3-hydroxyacyl-[acyl-carrier protein] dehydratase / trans-2-decenoyl-[acyl-carrier protein] isomerase: fabA.
(12) trans-Oct-2-enoyl-[acp] <=> Octanoyl-[acp]. Octanoyl-[acp] + NAD+ <=> trans-Oct-2-enoyl-[acp] + NADH + H+ (R04958, EC 1.3.1.9). Catalysed by enoyl-[acyl-carrier protein] reductase I: fabI. Alternatively: Octanoyl-[acp] + NADP+ <=> trans-Oct-2-enoyl-[acp] + NADPH + H+ (R04959, EC 1.3.1.10). Catalysed by enoyl-[acyl-carrier protein] reductase I: fabI.
(13) Octanoyl-[acp] + Malonyl-[acyl-carrier protein] => 3-Oxodecanoyl-[acp]. Octanoyl-[acp] + Malonyl-[acyl-carrier protein] <=> 3-Oxodecanoyl-[acp] + CO2 + Acyl-carrier protein (R04960, EC 2.3.1.179, 2.3.1.41). Catalysed by 3-oxoacyl-[acyl-carrier-protein] synthase I: fabB; 3-oxoacyl-[acyl-carrier-protein] synthase II: fabF.
(14) 3-Oxodecanoyl-[acp] <=> (3R)-3-Hydroxydecanoyl-[acyl-carrier protein]. Reaction R04534.
(15) (3R)-3-Hydroxydecanoyl-[acyl-carrier protein] <=> trans-Dec-2-enoyl-[acp]. (3R)-3-Hydroxydecanoyl-[acyl-carrier protein] <=> trans-Dec-2-enoyl-[acp] + H2O (R04535, EC 4.2.1.59). Catalysed by 3-hydroxyacyl-[acyl-carrier protein] dehydratase / trans-2-decenoyl-[acyl-carrier protein] isomerase: fabA.
(16) trans-Dec-2-enoyl-[acp] <=> Decanoyl-[acp]. Decanoyl-[acp] + NAD+ <=> trans-Dec-2-enoyl-[acp] + NADH + H+ (R04961, EC 1.3.1.9). Catalysed by enoyl-[acyl-carrier protein] reductase I: fabI. Alternatively: Decanoyl-[acp] + NADP+ <=> trans-Dec-2-enoyl-[acp] + NADPH + H+ (R04962, EC 1.3.1.10). Catalysed by enoyl-[acyl-carrier protein] reductase I: fabI.
(17) Decanoyl-[acp] + Malonyl-[acyl-carrier protein] => 3-Oxododecanoyl-[acp]. Decanoyl-[acp] + Malonyl-[acyl-carrier protein] <=> 3-Oxododecanoyl-[acp] + CO2 + Acyl-carrier protein (R04963, EC 2.3.1.179, 2.3.1.41). Catalysed by 3-oxoacyl-[acyl-carrier-protein] synthase I: fabB; 3-oxoacyl-[acyl-carrier-protein] synthase II: fabF.
(18) 3-Oxododecanoyl-[acp] <=> (3R)-3-Hydroxydodecanoyl-[acyl-carrier protein]. Reaction R04964.
(19) (3R)-3-Hydroxydodecanoyl-[acyl-carrier protein] <=> trans-Dodec-2-enoyl-[acp]. (3R)-3-Hydroxydodecanoyl-[acyl-carrier protein] <=> trans-Dodec-2-enoyl-[acp] + H2O (R04965, EC 4.2.1.59). Catalysed by 3-hydroxyacyl-[acyl-carrier protein] dehydratase / trans-2-decenoyl-[acyl-carrier protein] isomerase: fabA.
(20) trans-Dodec-2-enoyl-[acp] <=> Dodecanoyl-[acyl-carrier protein]. Dodecanoyl-[acyl-carrier protein] + NAD+ <=> trans-Dodec-2-enoyl-[acp] + NADH + H+ (R04724, EC 1.3.1.9). Catalysed by enoyl-[acyl-carrier protein] reductase I: fabI. Alternatively: Dodecanoyl-[acyl-carrier protein] + NADP+ <=> trans-Dodec-2-enoyl-[acp] + NADPH + H+ (R04725, EC 1.3.1.10). Catalysed by enoyl-[acyl-carrier protein] reductase I: fabI.
(21) Dodecanoyl-[acyl-carrier protein] + Malonyl-[acyl-carrier protein] => 3-Oxotetradecanoyl-[acp]. Dodecanoyl-[acyl-carrier protein] + Malonyl-[acyl-carrier protein] <=> 3-Oxotetradecanoyl-[acp] + CO2 + Acyl-carrier protein (R04726, EC 2.3.1.179, 2.3.1.41). Catalysed by 3-oxoacyl-[acyl-carrier-protein] synthase I: fabB; 3-oxoacyl-[acyl-carrier-protein] synthase II: fabF.
(22) 3-Oxotetradecanoyl-[acp] <=> (3R)-3-Hydroxytetradecanoyl-[acyl-carrier protein]. Reaction R04566.
(23) (3R)-3-Hydroxytetradecanoyl-[acyl-carrier protein] <=> trans-Tetradec-2-enoyl-[acp]. (3R)-3-Hydroxytetradecanoyl-[acyl-carrier protein] <=> trans-Tetradec-2-enoyl-[acp] + H2O (R04568, EC 4.2.1.59). Catalysed by 3-hydroxyacyl-[acyl-carrier protein] dehydratase / trans-2-decenoyl-[acyl-carrier protein] isomerase: fabA.
(24) trans-Tetradec-2-enoyl-[acp] <=> Tetradecanoyl-[acp]. Tetradecanoyl-[acp] + NAD+ <=> trans-Tetradec-2-enoyl-[acp] + NADH + H+ (R04966, EC 1.3.1.9). Catalysed by enoyl-[acyl-carrier protein] reductase I: fabI. Alternatively: Tetradecanoyl-[acp] + NADP+ <=> trans-Tetradec-2-enoyl-[acp] + NADPH + H+ (R04967, EC 1.3.1.10). Catalysed by enoyl-[acyl-carrier protein] reductase I: fabI.
(25) Tetradecanoyl-[acp] + Malonyl-[acyl-carrier protein] => 3-Oxohexadecanoyl-[acp]. Tetradecanoyl-[acp] + Malonyl-[acyl-carrier protein] <=> 3-Oxohexadecanoyl-[acp] + CO2 + Acyl-carrier protein (R04968, EC 2.3.1.179, 2.3.1.41). Catalysed by 3-oxoacyl-[acyl-carrier-protein] synthase I: fabB; 3-oxoacyl-[acyl-carrier-protein] synthase II: fabF.
(26) 3-Oxohexadecanoyl-[acp] <=> (3R)-3-Hydroxypalmitoyl-[acyl-carrier protein]. Reaction R04543.
(27) (3R)-3-Hydroxypalmitoyl-[acyl-carrier protein] <=> trans-Hexadec-2-enoyl-[acp]. (3R)-3-Hydroxypalmitoyl-[acyl-carrier protein] <=> trans-Hexadec-2-enoyl-[acp] + H2O (R04544, EC 4.2.1.59). Catalysed by 3-hydroxyacyl-[acyl-carrier protein] dehydratase / trans-2-decenoyl-[acyl-carrier protein] isomerase: fabA.
(28) trans-Hexadec-2-enoyl-[acp] <=> Hexadecanoyl-[acp]. Hexadecanoyl-[acp] + NAD+ <=> trans-Hexadec-2-enoyl-[acp] + NADH + H+ (R04969, EC 1.3.1.9). Catalysed by enoyl-[acyl-carrier protein] reductase I: fabI. Alternatively: Hexadecanoyl-[acp] + NADP+ <=> trans-Hexadec-2-enoyl-[acp] + NADPH + H+ (R04970, EC 1.3.1.10). Catalysed by enoyl-[acyl-carrier protein] reductase I: fabI.

## Further reactions
Acetyl-CoA <=> Malonyl-CoA. ATP + Acetyl-CoA + HCO3- <=> ADP + Orthophosphate + Malonyl-CoA (R00742, EC 6.4.1.2). Catalysed by acetyl-CoA carboxylase, biotin carboxylase subunit: accC (ACN9MK_05185), accC (ACN9MK_19595); acetyl-CoA carboxylase carboxyl transferase subunit beta: accD (ACN9MK_12695); acetyl-CoA carboxylase biotin carboxyl carrier protein: accB (ACN9MK_05190), accB (ACN9MK_19600).
Acyl-[acyl-carrier protein] + Malonyl-[acyl-carrier protein] => 3-Oxoacyl-[acyl-carrier protein]. Acyl-[acyl-carrier protein] + Malonyl-[acyl-carrier protein] <=> 3-Oxoacyl-[acyl-carrier protein] + CO2 + Acyl-carrier protein (R02768, EC 2.3.1.179, 2.3.1.41). Catalysed by 3-oxoacyl-[acyl-carrier-protein] synthase I: fabB; 3-oxoacyl-[acyl-carrier-protein] synthase II: fabF.
(3R)-3-Hydroxyacyl-[acyl-carrier protein] <=> trans-2,3-Dehydroacyl-[acyl-carrier protein]. (3R)-3-Hydroxyacyl-[acyl-carrier protein] <=> trans-2,3-Dehydroacyl-[acyl-carrier protein] + H2O (R10208, EC 4.2.1.59). Catalysed by 3-hydroxyacyl-[acyl-carrier protein] dehydratase / trans-2-decenoyl-[acyl-carrier protein] isomerase: fabA.
trans-2,3-Dehydroacyl-[acyl-carrier protein] <=> Acyl-[acyl-carrier protein]. Acyl-[acyl-carrier protein] + NAD+ <=> trans-2,3-Dehydroacyl-[acyl-carrier protein] + NADH + H+ (R01403, EC 1.3.1.9). Catalysed by enoyl-[acyl-carrier protein] reductase I: fabI.
trans-2,3-Dehydroacyl-[acyl-carrier protein] <=> Acyl-[acyl-carrier protein]. Acyl-[acyl-carrier protein] + NADP+ <=> trans-2,3-Dehydroacyl-[acyl-carrier protein] + NADPH + H+ (R01404, EC 1.3.1.10). Catalysed by enoyl-[acyl-carrier protein] reductase I: fabI.
Hexadecanoyl-[acp] + Malonyl-[acyl-carrier protein] => 3-Oxostearoyl-[acp]. Hexadecanoyl-[acp] + Malonyl-[acyl-carrier protein] <=> 3-Oxostearoyl-[acp] + Acyl-carrier protein + CO2 (R07762, EC 2.3.1.179, 2.3.1.41). Catalysed by 3-oxoacyl-[acyl-carrier-protein] synthase I: fabB; 3-oxoacyl-[acyl-carrier-protein] synthase II: fabF.
(2E)-Octadecenoyl-[acp] <=> Octadecanoyl-[acyl-carrier protein]. (2E)-Octadecenoyl-[acp] + NADH + H+ <=> Octadecanoyl-[acyl-carrier protein] + NAD+ (R07765, EC 1.3.1.9). Catalysed by enoyl-[acyl-carrier protein] reductase I: fabI.
trans-Dec-2-enoyl-[acp] <=> cis-Dec-3-enoyl-[acp] (R07639, EC 5.3.3.14). Catalysed by 3-hydroxyacyl-[acyl-carrier protein] dehydratase / trans-2-decenoyl-[acyl-carrier protein] isomerase: fabA.

The pathway described above: Fatty acid biosynthesis - Agrobacterium radiobacter
KEGG pathway arai00061
Class: Metabolism > Lipid metabolism

## Modules complete in this genome
Fatty acid biosynthesis, elongation (M00083)
